A KEGG organism pathway
Organism: Shouchella lehensis (Prokaryotes > Bacteria > Bacilli > Shouchella)
Derived from the reference map by orthology, which does not show that the pathway is active here.

Interactions and regulation (reference wiring, genes placed by orthology)
Key: -> activation, -| inhibition, => induced expression, =| repressed expression, --- binding, -+- dissociation, ..> indirect effect, -/- lost interaction, ... state change.
BleG1_1361 [iscS]/BleG1_1399 [iscS]/BleG1_2743 [iscS] -> BleG1_3272 [TST]
BleG1_3132 [moaD] --- BleG1_1531 [moeB]
BleG1_3132 [moaD] -> BleG1_3133 [MOCS2B]
BleG1_1361 [iscS]/BleG1_1399 [iscS]/BleG1_2743 [iscS] -> BleG1_1531 [moeB]
BleG1_1361 [iscS]/BleG1_1399 [iscS]/BleG1_2743 [iscS] -> BleG1_2742 [thiI]

Genes
BleG1_1361: cysteine desulfurase [K04487; EC 2.8.1.7]
BleG1_1399: cysteine desulfurase [K04487; EC 2.8.1.7]
BleG1_2743: cysteine desulfurase [K04487; EC 2.8.1.7]
BleG1_3272: thiosulfate sulfurtransferase [K01011; EC 2.8.1.1, 2.8.1.2]
BleG1_1400: tRNA-specific 2-thiouridylase [K00566; EC 2.8.1.13]
BleG1_3133: Molybdopterin synthase catalytic subunit [K03635; EC 2.8.1.12]
BleG1_3136: Molybdenum cofactor biosynthesis protein A [K03639; EC 4.1.99.22]
BleG1_3132: Molybdopterin synthase sulfur carrier subunit [K03636]
BleG1_1531: Sulfur carrier protein moaD adenylyltransferase [K21029; EC 2.7.7.80]
BleG1_3139: Molybdenum cofactor biosynthesis protein C [K03637; EC 4.6.1.17]
BleG1_2600: molybdenum cofactor biosynthesis protein C [K03637; EC 4.6.1.17]
BleG1_3137: Molybdenum cofactor biosynthesis protein B [K03638; EC 2.7.7.75]
BleG1_2742: tRNA sulfurtransferase [K03151; EC 2.8.1.4]
BleG1_1541: Sulfur carrier protein ThiS [K03154]

The pathway described above: Sulfur relay system - Shouchella lehensis
KEGG pathway ble04122
Class: Genetic Information Processing > Folding, sorting and degradation
